A KEGG organism pathway
Organism: Planococcus glaciei (Prokaryotes > Bacteria > Bacilli > Planococcus)
Projected from a reference pathway through KEGG orthologs, so not all of it need apply to this organism.

Reaction sequence 1 (genes listed for only part of it)
(1) L-Aspartate => 4-Phospho-L-aspartate. Reaction R00480. No gene is listed for this step.
(2) 4-Phospho-L-aspartate => L-Aspartate 4-semialdehyde. Reaction R02291. No gene is listed for this step.
(3) L-Aspartate 4-semialdehyde => (2S,4S)-4-Hydroxy-2,3,4,5-tetrahydrodipicolinate. L-Aspartate 4-semialdehyde + Pyruvate <=> (2S,4S)-4-Hydroxy-2,3,4,5-tetrahydrodipicolinate + H2O (R10147, EC 4.3.3.7). Catalysed by 4-hydroxy-tetrahydrodipicolinate synthase: dapA (FK545_05275).
(4) (2S,4S)-4-Hydroxy-2,3,4,5-tetrahydrodipicolinate => 2,3,4,5-Tetrahydrodipicolinate. Reaction R04198 or R04199. No gene is listed for this step.
(5) 2,3,4,5-Tetrahydrodipicolinate => N-Acetyl-L-2-amino-6-oxopimelate. 2,3,4,5-Tetrahydrodipicolinate + Acetyl-CoA + H2O <=> N-Acetyl-L-2-amino-6-oxopimelate + CoA (R04364, EC 2.3.1.89). Catalysed by tetrahydrodipicolinate N-acetyltransferase: dapD (FK545_00985).
(6) N-Acetyl-L-2-amino-6-oxopimelate => N6-Acetyl-LL-2,6-diaminoheptanedioate. N6-Acetyl-LL-2,6-diaminoheptanedioate + 2-Oxoglutarate <=> N-Acetyl-L-2-amino-6-oxopimelate + L-Glutamate (R04467, EC 2.6.1.-). Catalysed by aminotransferase: FK545_03070.
(7) N6-Acetyl-LL-2,6-diaminoheptanedioate <=> LL-2,6-Diaminoheptanedioate. N6-Acetyl-LL-2,6-diaminoheptanedioate + H2O <=> Acetate + LL-2,6-Diaminoheptanedioate (R02733, EC 3.5.1.47). Catalysed by N-acetyldiaminopimelate deacetylase: FK545_00980.
(8) LL-2,6-Diaminoheptanedioate <=> meso-2,6-Diaminoheptanedioate (R02735, EC 5.1.1.7). Catalysed by diaminopimelate epimerase: dapF (FK545_18820).
(9) meso-2,6-Diaminoheptanedioate => L-Lysine. meso-2,6-Diaminoheptanedioate <=> L-Lysine + CO2 (R00451, EC 4.1.1.20). Catalysed by diaminopimelate decarboxylase: lysA (FK545_19500).

Further reactions
  N-Succinyl-LL-2,6-diaminoheptanedioate => LL-2,6-Diaminoheptanedioate. N-Succinyl-LL-2,6-diaminoheptanedioate + H2O <=> Succinate + LL-2,6-Diaminoheptanedioate (R02734, EC 3.5.1.18). Catalysed by succinyl-diaminopimelate desuccinylase: FK545_12850.
  UDP-N-acetylmuramoyl-L-alanyl-gamma-D-glutamyl-meso-2,6-diaminopimelate => UDP-N-acetylmuramoyl-L-alanyl-D-glutamyl-6-carboxy-L-lysyl-D-alanyl-D-alanine. ATP + UDP-N-acetylmuramoyl-L-alanyl-gamma-D-glutamyl-meso-2,6-diaminopimelate + D-Alanyl-D-alanine <=> ADP + Orthophosphate + UDP-N-acetylmuramoyl-L-alanyl-D-glutamyl-6-carboxy-L-lysyl-D-alanyl-D-alanine (R04617, EC 6.3.2.10). Catalysed by UDP-N-acetylmuramoyl-tripeptide--D-alanyl-D-alanine ligase: FK545_10195.

The pathway described above: Lysine biosynthesis - Planococcus glaciei
KEGG pathway pgq00300
Class: Metabolism > Amino acid metabolism
